Organism: Acer truncatum
Source: MapMan bin assignment (PLAZA 5.0)

Genes assigned to this bin (1):
- Atru.chr3.1342

MapMan bin: Coenzyme metabolism > FMN/FAD biosynthesis > bifunctional GTP cyclohydrolase II (RibA) and DHBP synthase (RibB)
Identifier: 7.10.3
Parent bin: Coenzyme metabolism > FMN/FAD biosynthesis
